ORGLA01G0040900 targets (part 4 of 15)
Oryza glaberrima, PlantRegMap

Genes with the motif in their promoter, continued:
ORGLA09G0094100, ORGLA06G0084600, ORGLA02G0095700, ORGLA07G0015200, ORGLA04G0108400, EPlOGLG00000023038, ORGLA06G0291000, ORGLA09G0038100, ORGLA11G0093100, ORGLA06G0302100, ORGLA05G0129100, EPlOGLG00000031728, ORGLA01G0114500, EPlOGLG00000033891, ORGLA05G0209000, EPlOGLG00000030793, EPlOGLG00000001551, ORGLA06G0089700, ORGLA02G0005000, ORGLA01G0060100, EPlOGLG00000024601, EPlOGLG00000001591, ORGLA10G0067100, ORGLA04G0098000, ORGLA04G0211600,
ORGLA07G0080000, ORGLA04G0035500, ORGLA08G0116300, ORGLA02G0103700, ORGLA06G0133400, ORGLA03G0270900, ORGLA03G0204100, ORGLA04G0050000, ORGLA03G0198800, ORGLA09G0084600, ORGLA07G0099000, EPlOGLG00000032547, ORGLA04G0018600, ORGLA01G0392200, EPlOGLG00000024840, ORGLA02G0343400, ORGLA08G0089200, EPlOGLG00000039852, ORGLA04G0166900, ORGLA01G0045700, ORGLA03G0049500, EPlOGLG00000015025, ORGLA01G0073600, ORGLA12G0113600, ORGLA01G0349400,
ORGLA06G0234500, EPlOGLG00000002900, ORGLA03G0265700, ORGLA01G0378100, ORGLA08G0007200, EPlOGLG00000027755, EPlOGLG00000025268, ORGLA12G0203700, EPlOGLG00000029801, ORGLA03G0250600, ORGLA08G0070400, ORGLA04G0240100, EPlOGLG00000021435, EPlOGLG00000039760, ORGLA12G0200800, EPlOGLG00000035355, EPlOGLG00000018872, ORGLA09G0124200, EPlOGLG00000014856, ORGLA09G0171300, ORGLA08G0060500, EPlOGLG00000036396, ORGLA01G0203500, ORGLA10G0130200, ORGLA10G0149900,
ORGLA06G0031300, EPlOGLG00000040749, ORGLA02G0306100, ORGLA11G0204700, EPlOGLG00000005316, ORGLA12G0172500, ORGLA03G0157800, ORGLA07G0130300, ORGLA03G0313000, ORGLA01G0395400, ORGLA01G0392000, ORGLA03G0082200, ORGLA09G0168800, ORGLA08G0130200, ORGLA11G0137100, ORGLA03G0133200, ORGLA07G0217400, ORGLA03G0072800, ORGLA04G0161100, ORGLA09G0024500, ORGLA03G0003400, ORGLA03G0038400, ORGLA07G0089400, ORGLA11G0013400, EPlOGLG00000031389,
EPlOGLG00000001835, ORGLA07G0006900, EPlOGLG00000037371, ORGLA07G0043800, EPlOGLG00000022363, ORGLA05G0008200, ORGLA04G0229600, ORGLA09G0022800, ORGLA02G0087100, ORGLA05G0083000, EPlOGLG00000033821, ORGLA04G0194900, ORGLA03G0350900, ORGLA05G0050500, ORGLA03G0314900, ORGLA08G0215600, ORGLA05G0063300, EPlOGLG00000011254, EPlOGLG00000030185, ORGLA09G0132100, ORGLA08G0222800, EPlOGLG00000019270, ORGLA09G0013800, ORGLA01G0039800, ORGLA05G0061600,
ORGLA09G0003200, ORGLA06G0025200, ORGLA08G0107700, ORGLA09G0008300, ORGLA10G0100900, ORGLA02G0062200, ORGLA06G0131300, ORGLA03G0352400, EPlOGLG00000033654, EPlOGLG00000031819, ORGLA12G0092200, ORGLA07G0213600, ORGLA03G0101900, ORGLA08G0043000, ORGLA03G0291900, ORGLA01G0332800, ORGLA03G0328300, ORGLA05G0195100, ORGLA01G0161000, ORGLA02G0066600, ORGLA02G0227600, ORGLA02G0315100, EPlOGLG00000026353, ORGLA12G0117400, ORGLA08G0218700,
ORGLA01G0150100, ORGLA06G0037600, EPlOGLG00000040334, ORGLA04G0197500, ORGLA10G0028500, EPlOGLG00000040989, ORGLA03G0236100, ORGLA08G0178500, EPlOGLG00000001620, ORGLA07G0267400, ORGLA02G0275000, ORGLA02G0270700, ORGLA07G0172300, ORGLA04G0124500, EPlOGLG00000019480, ORGLA02G0293900, ORGLA02G0288900, EPlOGLG00000013710, ORGLA02G0291700, ORGLA03G0021000, ORGLA01G0176200, ORGLA01G0108000, ORGLA01G0305500, ORGLA04G0070700, EPlOGLG00000002373,
EPlOGLG00000009449, ORGLA11G0015900, ORGLA04G0097700, EPlOGLG00000004321, ORGLA06G0085700, EPlOGLG00000036310, ORGLA11G0114600, ORGLA04G0188300, ORGLA12G0197500, EPlOGLG00000019048, ORGLA08G0176400, ORGLA03G0071000, ORGLA02G0309300, ORGLA01G0310100, ORGLA03G0203500, ORGLA03G0302400, ORGLA01G0358900, ORGLA07G0100300, ORGLA04G0006200, ORGLA01G0177000, EPlOGLG00000004225, EPlOGLG00000002244, ORGLA12G0155900, EPlOGLG00000008628, ORGLA02G0004300,
ORGLA10G0033900, ORGLA01G0226700, ORGLA02G0295100, ORGLA06G0254800, ORGLA11G0173400, ORGLA06G0212000, ORGLA02G0190400, EPlOGLG00000035659, ORGLA03G0153300, ORGLA06G0024500, ORGLA06G0060300, EPlOGLG00000034614, ORGLA11G0059700, ORGLA04G0228700, EPlOGLG00000010579, ORGLA05G0042900, ORGLA01G0066900, ORGLA02G0149500, EPlOGLG00000017440, ORGLA06G0062700, ORGLA03G0138600, ORGLA01G0001500, EPlOGLG00000018745, ORGLA02G0214700, ORGLA04G0099800,
ORGLA02G0341600, ORGLA10G0055600, ORGLA06G0162400, ORGLA03G0342900, ORGLA02G0150800, EPlOGLG00000039720, ORGLA07G0182600, EPlOGLG00000034096, ORGLA07G0021300, ORGLA08G0061200, ORGLA09G0015200, ORGLA03G0068700, ORGLA01G0382900, ORGLA03G0127700, EPlOGLG00000038208, ORGLA05G0172800, ORGLA10G0139200, EPlOGLG00000038373, EPlOGLG00000020835, ORGLA02G0345800, EPlOGLG00000037500, ORGLA05G0045100, ORGLA03G0096500, ORGLA03G0319200, EPlOGLG00000020192,
ORGLA04G0239300, ORGLA03G0252000, EPlOGLG00000032274, EPlOGLG00000018877, ORGLA01G0174500, ORGLA09G0006700, EPlOGLG00000012192, ORGLA12G0043100, ORGLA10G0091600, ORGLA04G0246700, ORGLA04G0164000, ORGLA05G0196700, ORGLA11G0137200, EPlOGLG00000041063, EPlOGLG00000015878, ORGLA08G0008600, EPlOGLG00000019913, EPlOGLG00000038163, ORGLA12G0115400, ORGLA09G0142600, ORGLA01G0268400, ORGLA04G0177900, ORGLA04G0222400, ORGLA08G0235200, EPlOGLG00000011606,
ORGLA02G0113600, ORGLA09G0131600, ORGLA09G0182800, ORGLA02G0048400, ORGLA03G0157000, ORGLA12G0020500, EPlOGLG00000000821, ORGLA09G0040100, EPlOGLG00000027006, ORGLA06G0227500, ORGLA06G0022000, ORGLA06G0063300, ORGLA06G0247400, EPlOGLG00000032337, ORGLA03G0092400, ORGLA02G0263500, EPlOGLG00000037393, ORGLA05G0074500, ORGLA07G0120800, ORGLA06G0036400, ORGLA01G0001700, ORGLA09G0022000, ORGLA11G0032100, ORGLA07G0157100, EPlOGLG00000014025,
ORGLA03G0039000, EPlOGLG00000019659, ORGLA07G0015900, ORGLA02G0326600, ORGLA08G0100200, ORGLA08G0079900, ORGLA06G0011800, EPlOGLG00000027770, EPlOGLG00000009191, ORGLA11G0218100, ORGLA06G0193000, ORGLA06G0189500, ORGLA02G0033600, EPlOGLG00000000899, ORGLA02G0321300, ORGLA03G0134500, EPlOGLG00000014995, ORGLA11G0033500, ORGLA11G0131700, EPlOGLG00000010861, ORGLA06G0218600, ORGLA01G0061600, ORGLA10G0121200, ORGLA07G0161700, ORGLA09G0004000,
ORGLA01G0033500, EPlOGLG00000018224, ORGLA08G0232300, ORGLA08G0086600, EPlOGLG00000037134, ORGLA01G0388800, ORGLA01G0006000, ORGLA12G0149100, ORGLA06G0096100, EPlOGLG00000037399, ORGLA09G0085200, ORGLA06G0158000, ORGLA01G0159800, EPlOGLG00000031890, EPlOGLG00000025237, ORGLA12G0012000, EPlOGLG00000033254, ORGLA06G0084100, EPlOGLG00000019195, ORGLA01G0152300, ORGLA08G0026000, ORGLA03G0057300, EPlOGLG00000040354, ORGLA05G0100500, ORGLA04G0238900,
ORGLA08G0181900, ORGLA04G0152700, EPlOGLG00000034123, ORGLA01G0081700, ORGLA02G0223700, ORGLA07G0058500, ORGLA03G0152700, ORGLA12G0084600, ORGLA05G0190000, ORGLA08G0185500, EPlOGLG00000001592, ORGLA01G0371100, ORGLA02G0002400, ORGLA01G0404400, ORGLA01G0157600, ORGLA08G0056000, ORGLA08G0153300, ORGLA09G0165500, ORGLA03G0081200, ORGLA01G0197900, ORGLA11G0020700, ORGLA06G0202600, EPlOGLG00000029923, ORGLA05G0157100, ORGLA03G0035100,
ORGLA09G0082100, EPlOGLG00000029973, ORGLA09G0082200, ORGLA05G0129200, ORGLA05G0169600, ORGLA06G0050600, ORGLA06G0228800, ORGLA01G0228700, ORGLA08G0151600, ORGLA02G0343300, ORGLA11G0173700, ORGLA01G0243900, EPlOGLG00000006961, ORGLA09G0001300, ORGLA07G0093300, EPlOGLG00000018819, ORGLA01G0407000, ORGLA02G0278200, ORGLA02G0282100, ORGLA03G0349400, ORGLA05G0001900, ORGLA09G0017900, ORGLA01G0303800, ORGLA03G0209900, ORGLA05G0181200,
ORGLA04G0006500, ORGLA06G0073300, ORGLA07G0193100, ORGLA11G0185500, ORGLA01G0304800, ORGLA02G0201900, ORGLA10G0064200, EPlOGLG00000002101, ORGLA10G0138300, ORGLA01G0409400, ORGLA07G0071100, ORGLA08G0007300, ORGLA01G0085700, ORGLA05G0011100, EPlOGLG00000025328, ORGLA09G0139400, ORGLA02G0070800, ORGLA11G0030400, ORGLA03G0336500, ORGLA05G0028900, ORGLA04G0223800, EPlOGLG00000006845, EPlOGLG00000021091, EPlOGLG00000001966, EPlOGLG00000034062,
ORGLA12G0116100, ORGLA05G0053100, ORGLA04G0129700, ORGLA08G0114900, ORGLA01G0166900, ORGLA06G0174500, ORGLA11G0044800, ORGLA01G0165600, ORGLA11G0062400, ORGLA06G0221700, ORGLA04G0254100, EPlOGLG00000026896, ORGLA03G0306500, ORGLA01G0115800, ORGLA07G0196900, ORGLA09G0037300, ORGLA11G0075400, ORGLA08G0166500, EPlOGLG00000024520, ORGLA12G0040500, ORGLA08G0146300, ORGLA06G0139900, ORGLA07G0052500, ORGLA08G0127100, ORGLA03G0014900,
EPlOGLG00000001136, ORGLA12G0017800, ORGLA01G0296900, ORGLA02G0133900, EPlOGLG00000023873, EPlOGLG00000033232, ORGLA03G0316500, EPlOGLG00000032561, ORGLA05G0018500, ORGLA02G0186300, ORGLA10G0107100, ORGLA12G0031500, ORGLA02G0193400, ORGLA02G0003800, ORGLA09G0027000, ORGLA07G0009200, ORGLA03G0102400, ORGLA06G0044700, ORGLA10G0057800, ORGLA02G0309700, EPlOGLG00000035507, ORGLA07G0103600, ORGLA07G0047400, ORGLA09G0118400, ORGLA10G0054000,
EPlOGLG00000002494, ORGLA10G0038600, ORGLA02G0090000, EPlOGLG00000029588, ORGLA05G0159100, ORGLA02G0012700, EPlOGLG00000026070, EPlOGLG00000029825, ORGLA09G0133800, ORGLA05G0172000, ORGLA12G0088400, ORGLA01G0114700, ORGLA02G0040800, ORGLA08G0216400, EPlOGLG00000032076, ORGLA01G0180400, ORGLA01G0136700, ORGLA12G0065200, ORGLA01G0027700, EPlOGLG00000031443, ORGLA09G0154100, ORGLA09G0143300, EPlOGLG00000011441, ORGLA05G0197900, EPlOGLG00000021153,
ORGLA12G0129000, EPlOGLG00000004441, EPlOGLG00000019242, EPlOGLG00000004456, ORGLA06G0229800, ORGLA08G0219600, ORGLA09G0083300, EPlOGLG00000002333, ORGLA06G0135400, ORGLA08G0187200, ORGLA05G0093400, ORGLA01G0110200, ORGLA04G0165900, ORGLA12G0123200, EPlOGLG00000006926, ORGLA12G0134400, ORGLA07G0240900, EPlOGLG00000020042, EPlOGLG00000021486, ORGLA07G0027000, ORGLA10G0143700, ORGLA06G0162300, ORGLA08G0003600, ORGLA01G0036200, EPlOGLG00000034471,
ORGLA05G0127800, ORGLA11G0052300, ORGLA10G0116500, ORGLA01G0194300, ORGLA05G0125200, ORGLA03G0060400, ORGLA02G0319600, EPlOGLG00000033928, ORGLA04G0243200, ORGLA02G0359300, ORGLA03G0384600, ORGLA02G0290100, ORGLA04G0264800, ORGLA01G0151500, ORGLA11G0025500, ORGLA07G0263000, ORGLA11G0151800, ORGLA09G0128700, EPlOGLG00000013133, ORGLA01G0323500, EPlOGLG00000033010, ORGLA03G0222500, EPlOGLG00000009479, Ogl11g0041H03_3, EPlOGLG00000015667,
ORGLA01G0386300, ORGLA02G0188200, EPlOGLG00000025460, ORGLA07G0148900, ORGLA04G0232500, ORGLA01G0191400, ORGLA07G0253100, ORGLA02G0097300, ORGLA06G0264100, ORGLA07G0236200, EPlOGLG00000004582, ORGLA12G0174800, ORGLA01G0095900, ORGLA08G0123200, ORGLA01G0001900, ORGLA02G0052700, ORGLA03G0391000, EPlOGLG00000006593, ORGLA05G0142000, ORGLA12G0093500, ORGLA01G0013700, ORGLA01G0028600, ORGLA07G0170200, EPlOGLG00000007846, ORGLA06G0090900,
ORGLA12G0169800, ORGLA12G0201300, ORGLA03G0183000, ORGLA06G0288800, ORGLA06G0142600, ORGLA03G0389400, EPlOGLG00000018626, ORGLA10G0015500, EPlOGLG00000034343, ORGLA03G0320700, EPlOGLG00000020276, ORGLA04G0071500, ORGLA12G0048900, ORGLA07G0027300, ORGLA02G0123500, ORGLA04G0045400, ORGLA02G0139000, ORGLA07G0052000, ORGLA08G0032000, ORGLA12G0133700, EPlOGLG00000001253, ORGLA02G0222900, ORGLA04G0052700, ORGLA11G0044700, EPlOGLG00000031364,
ORGLA02G0138800, EPlOGLG00000032695, ORGLA04G0256200, ORGLA03G0051600, EPlOGLG00000033944, ORGLA03G0280100, ORGLA07G0103900, ORGLA03G0283500, ORGLA01G0347500, ORGLA01G0079400, ORGLA07G0220900, EPlOGLG00000009618, ORGLA02G0050400, ORGLA08G0025900, EPlOGLG00000032317, ORGLA06G0099300, ORGLA05G0048700, ORGLA11G0175600, EPlOGLG00000033880, ORGLA05G0152800, ORGLA10G0002500, ORGLA06G0102900, ORGLA03G0228700, ORGLA05G0241300, ORGLA09G0155600,
ORGLA10G0098400, ORGLA03G0271400, EPlOGLG00000018294, EPlOGLG00000006209, ORGLA02G0033900, ORGLA03G0170900, ORGLA06G0034700, ORGLA01G0149800, ORGLA05G0030900, EPlOGLG00000037506, ORGLA03G0331600, ORGLA02G0089300, ORGLA10G0129600, ORGLA08G0001000, ORGLA03G0386700, ORGLA03G0338800, EPlOGLG00000040014, ORGLA01G0144200, ORGLA02G0016200, ORGLA08G0085300, ORGLA03G0242700, EPlOGLG00000000767, ORGLA07G0030200, ORGLA05G0045600, EPlOGLG00000005890,
EPlOGLG00000032716, EPlOGLG00000031910, ORGLA05G0234400, ORGLA03G0275100, ORGLA03G0018300, ORGLA12G0126400, ORGLA05G0128400, ORGLA02G0257400, ORGLA08G0178400, ORGLA12G0069500, ORGLA07G0158000, EPlOGLG00000037479, EPlOGLG00000019936, ORGLA07G0211800, ORGLA03G0011000, ORGLA08G0100800, ORGLA10G0161400, ORGLA05G0098700, ORGLA12G0076200, ORGLA02G0006800, EPlOGLG00000004009, ORGLA02G0132700, EPlOGLG00000041033, ORGLA07G0021100, ORGLA08G0083000,
ORGLA02G0340900, ORGLA08G0012400, ORGLA07G0268500, ORGLA04G0020000, ORGLA08G0011500, ORGLA06G0199500, EPlOGLG00000000923, EPlOGLG00000039846, ORGLA07G0167200, ORGLA11G0094000, ORGLA01G0007200, EPlOGLG00000027637, EPlOGLG00000033382, ORGLA05G0074400, EPlOGLG00000037234, ORGLA02G0088100, ORGLA04G0074300, ORGLA03G0199600, ORGLA01G0145900, ORGLA12G0130300, ORGLA05G0017000, ORGLA01G0219200, ORGLA02G0165100, ORGLA03G0300200, ORGLA04G0084800,
ORGLA02G0046800, EPlOGLG00000040720, ORGLA12G0186800, EPlOGLG00000021150, ORGLA01G0029000, ORGLA06G0133000, ORGLA03G0190700, ORGLA06G0043800, ORGLA07G0216500, EPlOGLG00000003424, ORGLA05G0099900, ORGLA04G0211900, EPlOGLG00000040986, EPlOGLG00000037620, EPlOGLG00000003179, ORGLA12G0163900, ORGLA04G0081300, EPlOGLG00000015989, ORGLA08G0189900, EPlOGLG00000001870, ORGLA11G0188400, EPlOGLG00000032555, ORGLA06G0254000, ORGLA03G0166600, ORGLA01G0135800,
ORGLA06G0189900, ORGLA06G0150100, EPlOGLG00000021146, EPlOGLG00000019093, ORGLA05G0224700, ORGLA02G0165000, ORGLA03G0278300, ORGLA10G0118000, ORGLA08G0135300, ORGLA05G0173900, ORGLA03G0306900, ORGLA04G0173300, ORGLA05G0177100, EPlOGLG00000030943, EPlOGLG00000003881, ORGLA09G0136500, ORGLA10G0127900, ORGLA02G0100000, ORGLA03G0088600, EPlOGLG00000039585, ORGLA07G0017300, ORGLA02G0276100, ORGLA01G0049400, ORGLA06G0057200, EPlOGLG00000009797,
ORGLA02G0024700, ORGLA10G0016800, ORGLA07G0222600, EPlOGLG00000013873, EPlOGLG00000001945, ORGLA12G0090000, ORGLA01G0313100, ORGLA04G0226600, EPlOGLG00000019967, ORGLA07G0109500, ORGLA03G0334100, ORGLA12G0079800, ORGLA02G0132200, ORGLA01G0286900, ORGLA08G0078400, ORGLA01G0192000, ORGLA05G0085600, ORGLA04G0045800, ORGLA06G0012100, ORGLA04G0110200, ORGLA12G0165600, ORGLA03G0382500, ORGLA08G0140400, ORGLA11G0058800, EPlOGLG00000032540,
ORGLA06G0013700, ORGLA04G0049100, ORGLA03G0017700, ORGLA01G0029100, ORGLA09G0151500, EPlOGLG00000017962, ORGLA08G0186000, ORGLA03G0038300, EPlOGLG00000027062, ORGLA02G0123200, ORGLA08G0186600, ORGLA04G0158400, ORGLA07G0083800, EPlOGLG00000008720, ORGLA07G0112300, EPlOGLG00000040576, EPlOGLG00000037841, ORGLA03G0021300, ORGLA01G0208600, EPlOGLG00000026742, ORGLA04G0260200, ORGLA04G0048700, ORGLA01G0248200, ORGLA12G0002000, ORGLA09G0136700,
ORGLA04G0128000, ORGLA12G0009000, ORGLA11G0017400, ORGLA08G0094500, ORGLA05G0245000, ORGLA11G0206800, EPlOGLG00000018818, ORGLA06G0059800, ORGLA11G0216000, ORGLA10G0077100, ORGLA09G0160700, ORGLA06G0184000, EPlOGLG00000030677, EPlOGLG00000039873, ORGLA02G0023100, EPlOGLG00000020518, ORGLA06G0255600, ORGLA08G0107900, ORGLA02G0052000, EPlOGLG00000013061, ORGLA09G0010800, ORGLA08G0080500, ORGLA06G0160300, ORGLA04G0212700, ORGLA12G0108300,
ORGLA04G0172800, ORGLA01G0070900, ORGLA06G0011700, ORGLA07G0207400, ORGLA07G0026600, ORGLA04G0278700, EPlOGLG00000038328, EPlOGLG00000034975, EPlOGLG00000034111, ORGLA03G0358500, ORGLA03G0121800, EPlOGLG00000025365, ORGLA11G0148000, ORGLA09G0170800, EPlOGLG00000037825, ORGLA05G0014400, ORGLA10G0075500, ORGLA04G0165500, ORGLA09G0099100, EPlOGLG00000011900, ORGLA03G0130900, ORGLA07G0115000, ORGLA09G0099300, ORGLA05G0058700, ORGLA08G0004600,
ORGLA09G0128100, EPlOGLG00000024556, ORGLA03G0016500, ORGLA09G0110200, ORGLA07G0142800, ORGLA08G0147600, ORGLA07G0101900, ORGLA05G0219700, ORGLA07G0084600, ORGLA03G0073700, ORGLA12G0136500, ORGLA10G0020800, EPlOGLG00000030584, ORGLA12G0081500, ORGLA06G0191400, ORGLA09G0115400, ORGLA03G0031400, ORGLA03G0042200, EPlOGLG00000001913, ORGLA07G0017000, ORGLA09G0133400, EPlOGLG00000004549, EPlOGLG00000015190, ORGLA10G0058900, ORGLA03G0112400,
ORGLA11G0042400, EPlOGLG00000017188, ORGLA12G0172300, EPlOGLG00000001947, ORGLA10G0146700, EPlOGLG00000039559, ORGLA10G0006200, EPlOGLG00000018485, ORGLA09G0163100, ORGLA03G0165200, EPlOGLG00000018783, ORGLA03G0062100, ORGLA12G0146600, ORGLA12G0169700, ORGLA07G0155400, ORGLA06G0235000, EPlOGLG00000010774, EPlOGLG00000014108, ORGLA03G0163800, EPlOGLG00000038644, ORGLA05G0191100, ORGLA06G0227400, ORGLA11G0156300, ORGLA06G0134000, EPlOGLG00000020655,
EPlOGLG00000011941, EPlOGLG00000023728, ORGLA06G0253300, EPlOGLG00000034362, ORGLA03G0341600, ORGLA08G0167700, EPlOGLG00000001664, ORGLA07G0093500, ORGLA11G0052500, EPlOGLG00000029919, ORGLA01G0237700, ORGLA01G0388600, ORGLA11G0212600, ORGLA03G0241700, EPlOGLG00000023988, EPlOGLG00000029750, ORGLA02G0359600, ORGLA06G0032700, ORGLA06G0293000, ORGLA09G0142700, EPlOGLG00000004249, ORGLA04G0176800, ORGLA04G0163600, ORGLA05G0043800, EPlOGLG00000011893,
EPlOGLG00000019139, ORGLA05G0156700, ORGLA05G0157200, ORGLA06G0200200, EPlOGLG00000031414, ORGLA06G0279700, EPlOGLG00000001499, EPlOGLG00000036537, ORGLA10G0031200, ORGLA09G0066600, ORGLA07G0063800, ORGLA02G0231100, EPlOGLG00000004077, EPlOGLG00000000984, ORGLA06G0006500, ORGLA02G0074900, ORGLA03G0115800, ORGLA08G0041400, ORGLA04G0109400, ORGLA01G0203100, ORGLA05G0044500, ORGLA01G0040500, ORGLA08G0150300, EPlOGLG00000012936, ORGLA09G0093300,
ORGLA12G0148800, ORGLA07G0235300, ORGLA02G0083900, ORGLA08G0234900, ORGLA04G0146800, ORGLA11G0141900, ORGLA08G0049500, ORGLA04G0019500, ORGLA11G0086800, EPlOGLG00000032658, ORGLA02G0041300, ORGLA03G0407200, ORGLA01G0157700, ORGLA02G0206600, ORGLA01G0126400, ORGLA04G0142700, ORGLA06G0220800, ORGLA12G0201500, EPlOGLG00000012424, ORGLA01G0272300, ORGLA07G0048900, ORGLA09G0140600, EPlOGLG00000032209, ORGLA12G0202000, EPlOGLG00000034978,
ORGLA01G0292200, ORGLA03G0411800, ORGLA10G0059600, ORGLA08G0133600, ORGLA01G0201200, ORGLA02G0112300, ORGLA09G0158000, ORGLA04G0202000, ORGLA10G0113400, EPlOGLG00000035595, ORGLA03G0300600, ORGLA11G0029400, ORGLA04G0024600, EPlOGLG00000014993, ORGLA04G0186700, ORGLA06G0026100, ORGLA08G0045800, ORGLA09G0044200, ORGLA11G0142400, EPlOGLG00000020316, EPlOGLG00000032243, ORGLA05G0029500, ORGLA07G0125600, ORGLA07G0090100, ORGLA03G0322800,
EPlOGLG00000001963, ORGLA03G0033300, EPlOGLG00000028370, ORGLA02G0282800, ORGLA02G0148100, EPlOGLG00000002586, ORGLA07G0204500, EPlOGLG00000025010, ORGLA03G0335100, ORGLA06G0020000, ORGLA09G0058500, EPlOGLG00000025059, ORGLA12G0031100, ORGLA12G0156400, EPlOGLG00000019163, ORGLA01G0369000, ORGLA12G0129800, ORGLA05G0124900, ORGLA03G0201700, EPlOGLG00000006060, ORGLA04G0047200, ORGLA03G0367100, EPlOGLG00000033887, ORGLA05G0140000, ORGLA09G0126600,
ORGLA04G0254500, ORGLA03G0336800, EPlOGLG00000030912, ORGLA05G0146200, ORGLA02G0297200, ORGLA08G0001800, EPlOGLG00000001934, ORGLA10G0090700, ORGLA01G0047400, ORGLA01G0018700, ORGLA03G0113900, ORGLA07G0210800, ORGLA05G0033200, ORGLA07G0226700, ORGLA09G0142000, ORGLA03G0283600, ORGLA11G0055800, ORGLA07G0164800, ORGLA04G0213100, ORGLA09G0058000, EPlOGLG00000025466, EPlOGLG00000006446, ORGLA01G0011300, ORGLA09G0169600, ORGLA04G0082500,
ORGLA12G0083600, EPlOGLG00000004467, ORGLA06G0048300, ORGLA05G0133300, EPlOGLG00000028655, ORGLA01G0231900, EPlOGLG00000037935, ORGLA03G0129900, ORGLA07G0262800, ORGLA11G0046100, EPlOGLG00000019083, ORGLA09G0095600, ORGLA05G0237400, ORGLA07G0047700, EPlOGLG00000003566, ORGLA06G0000500, EPlOGLG00000033972, ORGLA02G0162300, EPlOGLG00000019932, EPlOGLG00000004466, ORGLA02G0222100, ORGLA01G0080200, ORGLA04G0115100, ORGLA04G0153600, ORGLA01G0124300,
ORGLA09G0119100, ORGLA11G0181900, ORGLA05G0135800, ORGLA07G0256200, EPlOGLG00000040922, ORGLA07G0156600, ORGLA08G0210900, ORGLA07G0159400, ORGLA04G0181300, ORGLA12G0207100, ORGLA05G0207300, ORGLA07G0001300, ORGLA07G0206200, ORGLA03G0125700, ORGLA03G0274300, ORGLA02G0274100, ORGLA04G0130200, ORGLA11G0210400, ORGLA12G0062800, ORGLA05G0168800, ORGLA06G0180600, EPlOGLG00000023714, ORGLA04G0071900, EPlOGLG00000002306, ORGLA09G0184300,
ORGLA01G0127500, ORGLA09G0170300, ORGLA01G0269400, ORGLA11G0116400, ORGLA01G0274000, ORGLA01G0308700, ORGLA11G0138300, ORGLA08G0126200, ORGLA01G0031900, ORGLA02G0115700, ORGLA07G0211000, ORGLA02G0127600, ORGLA05G0073800, ORGLA03G0019100, ORGLA07G0013100, ORGLA07G0052600, ORGLA07G0251000, ORGLA12G0138900, ORGLA05G0054900, EPlOGLG00000031774, ORGLA12G0206000, ORGLA05G0155500, ORGLA03G0308400, ORGLA02G0267500, ORGLA03G0375300,
ORGLA05G0189300, ORGLA10G0119900, ORGLA03G0258000, ORGLA09G0174900, ORGLA04G0102100, EPlOGLG00000028650, EPlOGLG00000028148, ORGLA08G0034700, EPlOGLG00000022555, ORGLA12G0191300, ORGLA06G0235400, ORGLA08G0098200, ORGLA09G0076800, ORGLA01G0001400, ORGLA03G0117200, EPlOGLG00000016328, ORGLA02G0331000, EPlOGLG00000034040, ORGLA07G0003200, ORGLA08G0150400, EPlOGLG00000021186, Ogl12g0016G16_8, ORGLA09G0136300, ORGLA01G0316300, EPlOGLG00000018443,
ORGLA03G0084000, ORGLA01G0116700, ORGLA04G0104400, EPlOGLG00000027776, ORGLA02G0116300, EPlOGLG00000028652, ORGLA04G0094900, ORGLA01G0283000, ORGLA02G0318400, ORGLA04G0110400, ORGLA06G0094900, EPlOGLG00000013860, EPlOGLG00000008870, ORGLA02G0237400, ORGLA05G0029900, EPlOGLG00000031726, ORGLA03G0159900, ORGLA12G0181700, ORGLA01G0364100, ORGLA01G0172000, ORGLA12G0065100, ORGLA01G0109800, ORGLA01G0218200, ORGLA12G0112000, ORGLA01G0045600,
EPlOGLG00000015939, ORGLA10G0095100, ORGLA01G0184400, EPlOGLG00000017004, ORGLA01G0248400, EPlOGLG00000039592, EPlOGLG00000005675, EPlOGLG00000033402, EPlOGLG00000018686, EPlOGLG00000034278, EPlOGLG00000035246, EPlOGLG00000008506, ORGLA09G0180700, ORGLA08G0135500, ORGLA03G0123400, ORGLA12G0022800, ORGLA09G0106900, ORGLA05G0121600, ORGLA02G0160700, ORGLA01G0284100, EPlOGLG00000032032, EPlOGLG00000033799, ORGLA02G0190300, ORGLA12G0015000, EPlOGLG00000005258,
ORGLA07G0140300, ORGLA03G0301800, ORGLA05G0196900, ORGLA01G0384700, ORGLA05G0118600, ORGLA10G0015300, ORGLA04G0004200, ORGLA06G0111700, ORGLA10G0027100, ORGLA03G0317100, ORGLA01G0051200, EPlOGLG00000011585, ORGLA01G0117900, EPlOGLG00000027044, ORGLA02G0306500, ORGLA03G0351300, EPlOGLG00000027302, ORGLA04G0054200, EPlOGLG00000025535, ORGLA10G0076200, ORGLA06G0176400, ORGLA05G0007300, ORGLA01G0100800, ORGLA01G0109600, ORGLA05G0130100,
ORGLA07G0178200, EPlOGLG00000017221, ORGLA06G0130600, ORGLA06G0049900, ORGLA01G0207200, ORGLA05G0198900, ORGLA03G0028900, EPlOGLG00000034080, ORGLA07G0072400, ORGLA07G0015000, ORGLA06G0068100, EPlOGLG00000020167, EPlOGLG00000014679, ORGLA05G0015300, ORGLA11G0177400, ORGLA11G0183600, ORGLA05G0032800, ORGLA06G0094400, ORGLA01G0233200, ORGLA09G0141300, EPlOGLG00000032943, ORGLA08G0182900, ORGLA01G0056400, ORGLA12G0028400, ORGLA05G0193000,
EPlOGLG00000024290, ORGLA06G0119300, ORGLA12G0199900, EPlOGLG00000017181, ORGLA02G0218000, ORGLA01G0262200, ORGLA03G0329600, ORGLA10G0138500, EPlOGLG00000031676, ORGLA05G0036400, EPlOGLG00000041041, ORGLA09G0153800, ORGLA12G0129900, ORGLA11G0002600, EPlOGLG00000022959, EPlOGLG00000003944, EPlOGLG00000001662, EPlOGLG00000023131, EPlOGLG00000001927, ORGLA11G0216900, ORGLA09G0092700, ORGLA01G0233500, ORGLA06G0228000, EPlOGLG00000012681, ORGLA02G0184400,
ORGLA07G0245800, ORGLA03G0189400, ORGLA02G0346300, ORGLA09G0108400, EPlOGLG00000010662, ORGLA01G0324000, ORGLA03G0322400, ORGLA01G0045400, ORGLA11G0167500, ORGLA03G0021900, EPlOGLG00000029464, EPlOGLG00000033052, EPlOGLG00000032356, ORGLA02G0278400, ORGLA01G0118800, ORGLA07G0106400, ORGLA08G0210700, ORGLA02G0050200, ORGLA05G0100000, EPlOGLG00000020609, ORGLA08G0144500, ORGLA07G0087700, ORGLA02G0054800, EPlOGLG00000033464, ORGLA02G0065300,
ORGLA04G0211100, ORGLA07G0210500, ORGLA03G0083900, ORGLA03G0365600, ORGLA10G0030100, ORGLA06G0182300, ORGLA07G0156700, EPlOGLG00000023648, EPlOGLG00000025461, ORGLA03G0239800, ORGLA08G0154500, ORGLA01G0115700, EPlOGLG00000030819, ORGLA08G0131200, ORGLA06G0288900, ORGLA07G0241400, ORGLA07G0145500, ORGLA06G0012200, ORGLA06G0010900, ORGLA07G0160700, ORGLA02G0115000, ORGLA08G0164700, EPlOGLG00000034638, ORGLA06G0170100, ORGLA07G0250500,
ORGLA01G0246300, ORGLA10G0112200, EPlOGLG00000001529, ORGLA02G0243300, ORGLA08G0002700, ORGLA08G0153600, ORGLA07G0207500, ORGLA01G0377000, ORGLA05G0189000, EPlOGLG00000023725, ORGLA01G0038400, ORGLA09G0085400, EPlOGLG00000024395, ORGLA04G0080600, ORGLA08G0146900, ORGLA06G0025700, ORGLA03G0017400, ORGLA01G0359100, ORGLA11G0188000, ORGLA03G0198900, ORGLA05G0168200, EPlOGLG00000008479, ORGLA10G0167600, ORGLA02G0010000, EPlOGLG00000001569,
ORGLA11G0215900, ORGLA05G0027600, EPlOGLG00000005099, EPlOGLG00000003662, EPlOGLG00000038942, EPlOGLG00000038184, EPlOGLG00000031590, ORGLA08G0077300, ORGLA03G0058300, EPlOGLG00000004992, EPlOGLG00000001866, ORGLA03G0252700, EPlOGLG00000020229, ORGLA07G0218100, ORGLA02G0272100, EPlOGLG00000019404, ORGLA03G0409500, EPlOGLG00000019595, ORGLA04G0121700, EPlOGLG00000033629, ORGLA03G0237400, ORGLA02G0065900, ORGLA07G0119900, EPlOGLG00000030441, ORGLA10G0034600,
ORGLA02G0084000, ORGLA02G0118000, ORGLA10G0030700, ORGLA01G0322700, ORGLA02G0238200, ORGLA03G0156700, ORGLA03G0301500, ORGLA07G0131600, ORGLA08G0145400, ORGLA03G0325900, ORGLA08G0189800, ORGLA01G0258000, ORGLA11G0166400, ORGLA05G0089100, ORGLA02G0274900, EPlOGLG00000010430, ORGLA06G0230100, ORGLA02G0013600, EPlOGLG00000008010, ORGLA07G0252500, ORGLA05G0174900, ORGLA09G0137900, EPlOGLG00000033906, ORGLA07G0231300, ORGLA02G0030300,
ORGLA12G0159700, EPlOGLG00000021212, ORGLA01G0067600, ORGLA06G0282900, ORGLA03G0113000, ORGLA06G0189000, ORGLA12G0145800, ORGLA02G0289200, ORGLA07G0101000, ORGLA01G0056100, EPlOGLG00000033774, EPlOGLG00000034042, ORGLA11G0062900, ORGLA09G0152000, ORGLA01G0042500, ORGLA08G0079500, ORGLA06G0296100, ORGLA01G0218900, ORGLA07G0212500, EPlOGLG00000011332, ORGLA03G0234300, ORGLA05G0029700, ORGLA01G0398300, ORGLA10G0014400, ORGLA12G0095400,
ORGLA06G0007000, ORGLA06G0096800, ORGLA03G0080200, ORGLA03G0282800, ORGLA02G0262500, ORGLA07G0004300, ORGLA10G0141100, ORGLA03G0376600, ORGLA11G0040100, EPlOGLG00000001303, ORGLA02G0077900, EPlOGLG00000023954, ORGLA02G0252800, ORGLA02G0223800, EPlOGLG00000037656, ORGLA06G0036700, EPlOGLG00000016928, EPlOGLG00000019934, ORGLA09G0113100, ORGLA01G0082600, ORGLA01G0308900, ORGLA05G0054800, ORGLA02G0026100, ORGLA03G0009700, ORGLA03G0142100,
ORGLA02G0034500, ORGLA12G0130100, ORGLA02G0017900, ORGLA04G0137300, ORGLA06G0167400, ORGLA08G0097400, ORGLA02G0083300, EPlOGLG00000020013, ORGLA08G0084200, EPlOGLG00000005546, EPlOGLG00000001829, ORGLA02G0034600, ORGLA05G0219200, ORGLA03G0209800, ORGLA10G0082800, ORGLA05G0044100, EPlOGLG00000012470, EPlOGLG00000026350, ORGLA06G0212800, EPlOGLG00000035830, ORGLA09G0004500, ORGLA07G0043700, ORGLA03G0214900, ORGLA02G0178200, ORGLA02G0264200,
ORGLA01G0051700, ORGLA07G0030500, ORGLA03G0289800, ORGLA03G0089800, EPlOGLG00000031630, ORGLA03G0222100, ORGLA12G0130900, ORGLA01G0226900, ORGLA06G0218000, ORGLA04G0265000, ORGLA03G0024600, ORGLA01G0411600, ORGLA02G0112600, ORGLA01G0182300, ORGLA10G0023600, ORGLA11G0007700, ORGLA06G0147400, ORGLA11G0211500, ORGLA07G0132800, ORGLA05G0138000, ORGLA08G0170600, ORGLA01G0333800, ORGLA02G0018700, ORGLA03G0167200, ORGLA09G0101100
